Pathway: Mycolic acid biosynthesis - Streptomyces cadmiisoli
KEGG pathway scad00074
Organism: Streptomyces cadmiisoli (Prokaryotes > Bacteria > Actinomycetota > Streptomyces)
Genes are placed on KEGG's reference pathway by orthology. The organism may not use every step.
Class: Metabolism > Lipid metabolism

Reactions:
* Acetyl-CoA => Malonyl-CoA. ATP + Acetyl-CoA + HCO3- <=> ADP + Orthophosphate + Malonyl-CoA (R00742, EC 6.4.1.2). Catalysed by acetyl-CoA/propionyl-CoA/long-chain acyl-CoA carboxylase, biotin carboxylase, biotin carboxyl carrier protein: DN051_15810, DN051_33845.
* Malonyl-CoA + Acyl-carrier protein => Malonyl-[acyl-carrier protein]. Malonyl-CoA + Acyl-carrier protein <=> CoA + Malonyl-[acyl-carrier protein] (R01626, EC 2.3.1.39). Catalysed by [acyl-carrier-protein] S-malonyltransferase: DN051_26485.
* Long-chain trans-2-enoyl-[acyl-carrier protein] => Long-chain acyl-[acyl-carrier protein]. Long-chain acyl-[acyl-carrier protein] + NAD+ <=> Long-chain trans-2-enoyl-[acyl-carrier protein] + NADH + H+ (R13261, EC 1.3.1.118). Catalysed by meromycolic acid enoyl-[acyl-carrier protein] reductase: DN051_29495.
* Very-long-chain trans-2-enoyl-[acyl-carrier protein] => Very-long-chain acyl-[acyl-carrier protein]. Very-long-chain acyl-[acyl-carrier protein] + NAD+ <=> Very-long-chain trans-2-enoyl-[acyl-carrier protein] + NADH + H+ (R13265, EC 1.3.1.118). Catalysed by meromycolic acid enoyl-[acyl-carrier protein] reductase: DN051_29495.
* Ultra-long-chain mono-unsaturated trans-2-enoyl-[acyl-carrier protein] => Ultra-long-chain mono-unsaturated acyl-[acyl-carrier protein]. Ultra-long-chain mono-unsaturated acyl-[acyl-carrier protein] + NAD+ <=> Ultra-long-chain mono-unsaturated trans-2-enoyl-[acyl-carrier protein] + NADH + H+ (R13269, EC 1.3.1.118). Catalysed by meromycolic acid enoyl-[acyl-carrier protein] reductase: DN051_29495.
* Ultra-long-chain di-unsaturated trans-2-enoyl-[acyl-carrier protein] => Ultra-long-chain di-unsaturated acyl-[acyl-carrier protein]. Ultra-long-chain di-unsaturated acyl-[acyl-carrier protein] + NAD+ <=> Ultra-long-chain di-unsaturated trans-2-enoyl-[acyl-carrier protein] + NADH + H+ (R13273, EC 1.3.1.118). Catalysed by meromycolic acid enoyl-[acyl-carrier protein] reductase: DN051_29495.
* Very-long-chain acyl-CoA => Very-long-chain alpha-carboxyacyl-CoA. ATP + Very-long-chain acyl-CoA + HCO3- <=> ADP + Orthophosphate + Very-long-chain alpha-carboxyacyl-CoA (R13256, EC 6.4.1.-). Catalysed by acetyl-CoA/propionyl-CoA/long-chain acyl-CoA carboxylase, biotin carboxylase, biotin carboxyl carrier protein: DN051_15810, DN051_33845; propionyl-CoA/long-chain acyl-CoA carboxylase carboxyl transferase subunit: DN051_15780, DN051_33850; acyl-CoA carboxylase epsilon subunit: DN051_15785.
* Apo-[acyl-carrier protein] => Acyl-carrier protein. CoA + Apo-[acyl-carrier protein] <=> Adenosine 3',5'-bisphosphate + Acyl-carrier protein (R01625, EC 2.7.8.7). Catalysed by holo-[acyl-carrier protein] synthase: DN051_16695; enterobactin synthetase component D / holo-[acyl-carrier protein] synthase: DN051_08870.

Other genes on the map:
* /: holo-[acyl-carrier protein] synthase [EC:6.3.2.14 2.7.8.7]
* DN051_01370: acyl carrier protein [K02078]
* DN051_26475: acyl carrier protein [K02078]
* DN051_33945: acyl carrier protein [K02078]
* DN051_08710: acyl-ACP desaturase [K03921; EC 1.14.19.2, 1.14.19.11, 1.14.19.26]
